# Folate transport and metabolism - Bordetella genomosp. 8
KEGG pathway bgv04981
Organism: Bordetella genomosp. 8 (Prokaryotes > Bacteria > Betaproteobacteria > Bordetella)
Genes are placed on KEGG's reference pathway by orthology. The organism may not use every step.
Class: Organismal Systems > Digestive system

## Genes
* CAL12_26580: 5-formyltetrahydrofolate cyclo-ligase [K01934; EC 6.3.3.2]
* CAL12_02680: dihydrofolate reductase [K00287; EC 1.5.1.3]
* glyA (CAL12_24705): serine hydroxymethyltransferase [K00600; EC 2.1.2.1]
* CAL12_02685: thymidylate synthase [K00560; EC 2.1.1.45]
* CAL12_25535: methionine synthase [K00548; EC 2.1.1.13]
